FAD biosynthesis in Thermoflavimicrobium dichotomicum

Class: Cofactor biosynthesis. Proteins placed by automatic annotation (unreviewed entries).

Sub-pathway: FAD from FMN
Step 1 of 1: FAD synthase (EC 2.7.7.2). Genes: SAMN05421852_109128 (A0A1I3REX4)
  FMN + ATP + H(+) = FAD + diphosphate [RHEA:17237]
Step 1 of 1: FAD synthase (EC 2.7.7.2); riboflavin kinase (EC 2.7.1.26). Genes: SAMN05421852_10663 (A0A1I3PR33)
  FMN + ATP + H(+) = FAD + diphosphate [RHEA:17237]
  riboflavin + ATP = FMN + ADP + H(+) [RHEA:14357]
